# pcdh1g31
Organism: Danio rerio

Receptors in cell-cell communication lists:
1. pcdh1g31: listed by ConnectomeDB2025; inferred from the human pair; PMID 25171406